Organism: Solanum tuberosum
Source: MapMan bin assignment (PLAZA 5.0)

Genes assigned to this bin (1):
- LOC102594865 (thioredoxin domain-containing protein PLP3A)

MapMan bin: Cytoskeleton organisation > microtubular network > microtubule Tubulin heterodimer formation > CCT-interacting tubulin folding cofactor (PLP3)
Identifier: 20.1.2.3
Parent bin: Cytoskeleton organisation > microtubular network > microtubule Tubulin heterodimer formation
